MapMan bin: Protein translocation > mitochondrion > inner mitochondrion membrane TIM22 insertion system > component Tim13
Species: Quercus lobata
Database: MapMan bin assignment (PLAZA 5.0)
Identifier: 23.2.4.5
Parent bin: Protein translocation > mitochondrion > inner mitochondrion membrane TIM22 insertion system

Genes assigned to this bin (1):
- TIM13 (translocase of the inner mitochondrial membrane 13)
